RNA biosynthesis > transcriptional regulation > bZIP  transcription factor superfamily > TGA transcription factor activity > transcriptional co-activator (BOP)
Triticum turgidum, MapMan bin assignment (PLAZA 5.0)

Identifier: 15.5.4.4.2
Parent bin: RNA biosynthesis > transcriptional regulation > bZIP  transcription factor superfamily > TGA transcription factor activity

Genes assigned to this bin (4):
TRITD3Av1G267180, TRITD5Bv1G084380, TRITD5Av1G103540, TRITD3Bv1G261570
